One subsystem of Path2Models BMID000000140797, a genome-scale metabolic model of Brucella canis (strain ATCC 23365 / NCTC 10854): 36 reactions and 34 genes.
The model assigns no subsystems; reactions are grouped by the KEGG pathway of their KEGG reaction, so a group may be only a fragment of its pathway. Arrows are two-way because the pipeline did not curate directions.

1. ATP:L-aspartate 4-phosphotransferase, EC 2.7.2.4
   ATP + L-aspartate(1-) <=> 4-phosphonato-L-aspartic acid(2-) + ADP  (intracellular)
   Genes: BCAN_RS08645 [BCAN_A1915] or MetaCyc_GJ7I_1896_MONOMER
   KEGG R00480

2. L-Aspartate-4-semialdehyde:NADP+ oxidoreductase (phosphorylating), EC 1.2.1.11
   H(+) + 4-phosphonato-L-aspartic acid(2-) + NADPH <=> L-aspartate 4-semialdehyde + NADP(+) + phosphate  (intracellular)
   Genes: BCAN_RS14210 [BCAN_B0905] or MetaCyc_GJ7I_3098_MONOMER
   KEGG R02291

3. L-Homoserine:NAD+ oxidoreductase, EC 1.1.1.3
   H(+) + NADH(2-) + L-aspartate 4-semialdehyde <=> L-homoserine zwitterion + NAD(+)  (intracellular)
   Genes: BCAN_RS05915 [BCAN_A1295]
   KEGG R01773

4. L-homoserine:NADP+ oxidoreductase, EC 1.1.1.3
   H(+) + L-aspartate 4-semialdehyde + NADPH <=> L-homoserine zwitterion + NADP(+)  (intracellular)
   Genes: BCAN_RS05915 [BCAN_A1295] or MetaCyc_GJ7I_3184_MONOMER or MetaCyc_GJ7I_1283_MONOMER
   KEGG R01775

5. Succinyl-CoA:L-homoserine O-succinyltransferase, EC 2.3.1.46
   CoA + O-succinyl-L-homoserinate(1-) <=> L-homoserine zwitterion + succinyl-CoA(5-)  (intracellular)
   Genes: metA [BCAN_B0488]
   KEGG R01777

6. Acetyl-CoA:L-homoserine O-acetyltransferase, EC 2.3.1.31
   CoA + O-acetyl-L-homoserine zwitterion <=> acetyl-CoA(4-) + L-homoserine zwitterion  (intracellular)
   KEGG R01776

7. acetyl-CoA:L-serine O-acetyltransferase, EC 2.3.1.30
   CoA + O-acetyl-L-serine zwitterion <=> acetyl-CoA(4-) + L-serine  (intracellular)
   Genes: cysE [BCAN_A1284] or MetaCyc_GJ7I_1272_MONOMER
   KEGG R00586

8. L-Serine hydro-lyase, EC 4.3.1.17
   2-aminoacrylic acid + H2O <=> L-serine  (intracellular)
   Genes: BCAN_RS05470 [BCAN_A1195]
   KEGG R00590

9. L-serine hydro-lyase (adding homocysteine; L-cystathionine-forming), EC 4.2.1.22
   H2O + L-cystathionine dizwitterion <=> homocysteine zwitterion + L-serine  (intracellular)
   Genes: MetaCyc_GJ7I_1056_MONOMER or MetaCyc_GJ7I_1993_MONOMER
   KEGG R01290

10. O4-succinyl-L-homoserine:hydrogen sulfide S-(3-amino-3-carboxypropyl)transferase, EC 2.5.1.-, 2.5.1.48, 4.2.99.9
   O-succinyl-L-homoserinate(1-) + hydrogen sulfide <=> homocysteine zwitterion + succinate(2-)  (intracellular)
   Genes: BCAN_RS01450 [BCAN_A0311] or MetaCyc_GJ7I_309_MONOMER
   KEGG R01288

11. 5-Methyltetrahydrofolate:L-homocysteine S-methyltransferase, EC 2.1.1.13, 2.1.1.14
   L-methionine zwitterion + (6S)-5,6,7,8-tetrahydrofolate <=> homocysteine zwitterion + 5-methyltetrahydrofolate(2-)  (intracellular)
   Genes: metH [BCAN_A0193] or MetaCyc_GJ7I_192_MONOMER
   KEGG R00946

12. L-cystathionine L-homocysteine-lyase (deaminating; pyruvate-forming), EC 4.4.1.8
   H2O + L-cystathionine dizwitterion <=> homocysteine zwitterion + NH4(+) + pyruvate  (intracellular)
   Genes: BCAN_RS03425 [BCAN_A0754] or MetaCyc_GJ7I_746_MONOMER
   KEGG R01286

13. S-Adenosyl-L-homocysteine hydrolase, EC 3.3.1.1
   S-adenosyl-L-homocysteine + H2O <=> homocysteine zwitterion + adenosine  (intracellular)
   Genes: ahcY [BCAN_A2143] or MetaCyc_GJ7I_2123_MONOMER
   KEGG R00192

14. O-acetyl-L-homoserine:hydrogen sulfide S-(3-amino-3-carboxypropyl)transferase, EC 2.5.1.49, 4.2.99.10, 4.2.99.8
   O-acetyl-L-homoserine zwitterion + hydrogen sulfide <=> homocysteine zwitterion + acetate  (intracellular)
   Genes: BCAN_RS03670 [BCAN_A0806] or MetaCyc_GJ7I_797_MONOMER
   KEGG R01287

15. O3-acetyl-L-serine:hydrogen-sulfide 2-amino-2-carboxyethyltransferase, EC 2.5.1.47, 2.5.1.49, 2.5.1.65, 4.2.99.8
   acetate + L-cysteine zwitterion <=> O-acetyl-L-serine zwitterion + hydrogen sulfide  (intracellular)
   Genes: BCAN_RS04885 [BCAN_A1068] or cysK [BCAN_A2012] or MetaCyc_GJ7I_1056_MONOMER or MetaCyc_GJ7I_1993_MONOMER
   KEGG R00897

16. O3-Acetyl-L-serine acetate-lyase (adding hydrogen sulfide), EC 2.5.1.47, 2.5.1.48
   H(+) + S-sulfo-L-cysteine + acetate <=> trioxidosulfanidosulfate(1-) + O-acetyl-L-serine zwitterion  (intracellular)
   Genes: MetaCyc_GJ7I_1056_MONOMER or MetaCyc_GJ7I_1993_MONOMER
   KEGG R03132

17. 3-Mercaptopyruvate:cyanide sulfurtransferase, EC 2.8.1.2
   pyruvate + trioxidosulfanidosulfate(1-) <=> 3-mercaptopyruvate + HSO(3)(-)  (intracellular)
   Genes: sseA [BCAN_A1070]
   KEGG R03105

18. L-cysteine:2-oxoglutarate aminotransferase, EC 2.6.1.1
   2-oxoglutarate + L-cysteine zwitterion <=> 3-mercaptopyruvate + glutamate(1-)  (intracellular)
   Genes: BCAN_RS06925 [BCAN_A1532]
   KEGG R00896

19. L-Cysteine:2-oxoglutarate aminotransferase, EC 2.6.1.1, 2.6.1.3
   2-oxoglutarate + L-cysteine zwitterion <=> 3-mercaptopyruvate + L-glutamate  (intracellular)
   Genes: BCAN_RS06925 [BCAN_A1532]
   KEGG R00895

20. L-cysteate:2-oxoglutarate aminotransferase, EC 2.6.1.1
   2-oxoglutarate + L-cysteate(1-) <=> 3-sulfonatopyruvate(2-) + L-glutamate  (intracellular)
   Genes: BCAN_RS06925 [BCAN_A1532] or MetaCyc_GJ7I_1515_MONOMER
   KEGG R02433

21. 3-sulfino-L-alanine:2-oxoglutarate aminotransferase, EC 2.6.1.-, 2.6.1.1
   2-oxoglutarate + 3-sulfino-L-alanine <=> 3-sulfinyl-pyruvate + L-glutamate  (intracellular)
   Genes: BCAN_RS06925 [BCAN_A1532]
   KEGG R02619

22. O-acetyl-L-homoserine acetate-lyase (L-homocysteine forming), EC 2.5.1.49
   H(+) + thioredoxin + trioxidosulfanidosulfate(1-) + O-acetyl-L-homoserine zwitterion <=> homocysteine zwitterion + thioredoxin disulfide + acetate + HSO(3)(-)  (intracellular)
   Genes: BCAN_RS03670 [BCAN_A0806]
   KEGG R02026

23. S-Adenosyl-L-methionine:L-homocysteine S-methyltransferase, EC 2.1.1.-, 2.1.1.10
   H(+) + S-adenosyl-L-homocysteine + L-methionine zwitterion <=> homocysteine zwitterion + S-adenosyl-L-methionine  (intracellular)
   Genes: metH [BCAN_A0193]
   KEGG R00650

24. ATP:L-methionine S-adenosyltransferase, EC 2.5.1.6
   H2O + ATP + L-methionine zwitterion <=> diphosphate(3-) + S-adenosyl-L-methionine + phosphate  (intracellular)
   Genes: metK [BCAN_A2202] or MetaCyc_GJ7I_2182_MONOMER
   KEGG R00177

25. Trimethylaminoacetate:L-homosysteine S-methyltransferase, EC 2.1.1.5
   homocysteine zwitterion + betaine <=> N,N-dimethylglycine zwitterion + L-methionine zwitterion  (intracellular)
   Genes: metH [BCAN_A0193]
   KEGG R02821

26. L-methionine methanethiol-lyase (deaminating;2-oxobutanoate-forming), EC 4.4.1.11
   H2O + L-methionine zwitterion <=> NH4(+) + 2-oxobutanoate + methanethiol  (intracellular)
   Genes: BCAN_RS09070 [BCAN_A2010] or MetaCyc_GJ7I_1991_MONOMER
   KEGG R00654

27. L-cystathionine cysteine-lyase (deaminating; 2-oxobutanoate-forming), EC 4.4.1.1
   H2O + L-cystathionine dizwitterion <=> NH4(+) + 2-oxobutanoate + L-cysteine zwitterion  (intracellular)
   Genes: MetaCyc_GJ7I_1993_MONOMER
   KEGG R01001

28. L-Cysteine hydrogen-sulfide-lyase (deaminating; pyruvate-forming), EC 4.1.99.1, 4.4.1.1, 4.4.1.8
   H2O + L-cysteine zwitterion <=> H(+) + NH4(+) + pyruvate + hydrogen sulfide  (intracellular)
   Genes: BCAN_RS03425 [BCAN_A0754]
   KEGG R00782

29. L-Cystine L-Cysteine-lyase (deaminating), EC 4.4.1.1, 4.4.1.8
   H2O + L-cystine zwitterion <=> NH4(+) + pyruvate + 3-disulfanyl-L-alanine zwitterion  (intracellular)
   Genes: BCAN_RS03425 [BCAN_A0754]
   KEGG R02408

30. O-Succinyl-L-homoserine succinate-lyase (adding cysteine), EC 2.5.1.48, 4.2.99.9
   H(+) + succinate(2-) + L-cystathionine dizwitterion <=> L-cysteine zwitterion + O-succinyl-L-homoserinate(1-)  (intracellular)
   Genes: MetaCyc_GJ7I_746_MONOMER
   KEGG R03260

31. 5-Methyltetrahydropteroyltri-L-glutamate:L-homocysteine S-methyltransferase, EC 2.1.1.14
   homocysteine zwitterion + 5-methyltetrahydropteroyltri-L-glutamate(4-) <=> tetrahydropteroyltri-L-glutamate(4-) + L-methionine zwitterion  (intracellular)
   Genes: metH [BCAN_A0193]
   KEGG R04405

32. S-(5-deoxy-D-ribos-5-yl)-L-homocysteine homocysteine-lyase [(4S)-4,5-dihydroxypentan-2,3-dione-forming], EC 4.4.1.21
   homocysteine zwitterion + (S)-4,5-dihydroxypentane-2,3-dione <=> S-(5-deoxy-D-ribos-5-yl)-L-homocysteine zwitterion  (intracellular)
   KEGG R01291

33. S-Adenosyl-L-homocysteine homocysteinylribohydrolase, EC 3.2.2.9
   adenine + S-(5-deoxy-D-ribos-5-yl)-L-homocysteine zwitterion <=> S-adenosyl-L-homocysteine + H2O  (intracellular)
   Genes: BCAN_RS11750 [BCAN_B0363] or MetaCyc_GJ7I_2566_MONOMER
   KEGG R00194

34. Methylthioadenosine methylthioribohydrolase, EC 3.2.2.16, 3.2.2.9
   adenine + 5-S-methyl-5-thio-alpha-D-ribofuranose <=> 5'-S-methyl-5'-thioadenosine + H2O  (intracellular)
   Genes: BCAN_RS11750 [BCAN_B0363] or MetaCyc_GJ7I_2566_MONOMER
   KEGG R01401

35. S-methyl-5'-thioadenosine:phosphate S-methyl-5-thio-alpha-D-ribosyl-transferase, EC 2.4.2.28
   adenine + S-methyl-5-thio-alpha-D-ribose 1-phosphate(2-) <=> 5'-S-methyl-5'-thioadenosine + phosphate  (intracellular)
   Genes: MetaCyc_GJ7I_2566_MONOMER
   KEGG R01402

36. 5-Methylthio-5-deoxy-D-ribose-1-phosphate ketol-isomerase, EC 5.3.1.23
   S-methyl-5-thio-alpha-D-ribose 1-phosphate(2-) <=> S-methyl-5-thio-D-ribulose 1-phosphate(2-)  (intracellular)
   KEGG R04420

Subsystem: Cysteine and methionine metabolism